A KEGG organism pathway
Organism: Streptomyces californicus (Prokaryotes > Bacteria > Actinomycetota > Streptomyces)
Projected from a reference pathway through KEGG orthologs, so not all of it need apply to this organism.
Only part of this genome's gene assignments is listed here.

## Reaction sequence 1
1. L-Glutamate => L-Glutamyl-tRNA(Glu). tRNA(Glu) + L-Glutamate + ATP <=> L-Glutamyl-tRNA(Glu) + Diphosphate + AMP (R05578, EC 6.1.1.17). Catalysed by glutamyl-tRNA synthetase: I6J39_26045.
2. L-Glutamyl-tRNA(Glu) => (S)-4-Amino-5-oxopentanoate. L-Glutamyl-tRNA(Glu) + NADPH + H+ <=> (S)-4-Amino-5-oxopentanoate + tRNA(Glu) + NADP+ (R04109, EC 1.2.1.70). Catalysed by glutamyl-tRNA reductase: I6J39_19900.
3. (S)-4-Amino-5-oxopentanoate => 5-Aminolevulinate. 5-Aminolevulinate <=> (S)-4-Amino-5-oxopentanoate (R02272, EC 5.4.3.8). Catalysed by glutamate-1-semialdehyde 2,1-aminomutase: I6J39_02315, hemL (I6J39_14170).
4. 5-Aminolevulinate => Porphobilinogen. 2 5-Aminolevulinate <=> Porphobilinogen + 2 H2O (R00036, EC 4.2.1.24). Catalysed by porphobilinogen synthase: hemB (I6J39_19915).
5. Porphobilinogen => Hydroxymethylbilane. 4 Porphobilinogen + H2O <=> Hydroxymethylbilane + 4 Ammonia (R00084, EC 2.5.1.61). Catalysed by hydroxymethylbilane synthase: hemC (I6J39_16140), hemC (I6J39_19905).
6. Hydroxymethylbilane => Uroporphyrinogen III. Hydroxymethylbilane <=> Uroporphyrinogen III + H2O (R03165, EC 4.2.1.75). Catalysed by uroporphyrinogen-III synthase: I6J39_12125; uroporphyrinogen III methyltransferase / synthase: I6J39_19910.
7. Uroporphyrinogen III => Coproporphyrinogen III. Uroporphyrinogen III <=> Coproporphyrinogen III + 4 CO2 (R03197, EC 4.1.1.37). Catalysed by uroporphyrinogen decarboxylase: hemE (I6J39_28420).
8. Coproporphyrinogen III => Protoporphyrinogen IX. Coproporphyrinogen III + 2 S-Adenosyl-L-methionine <=> Protoporphyrinogen IX + 2 CO2 + 2 L-Methionine + 2 5'-Deoxyadenosine (R06895, EC 1.3.98.3). Catalysed by oxygen-independent coproporphyrinogen III oxidase: I6J39_31455.
9. Protoporphyrinogen IX => Protoporphyrin. Protoporphyrinogen IX + 3 Oxygen <=> Protoporphyrin + 3 Hydrogen peroxide (R03222, EC 1.3.3.4). Catalysed by protoporphyrinogen/coproporphyrinogen III oxidase: hemG (I6J39_28450).
10. Protoporphyrin => Heme. Protoporphyrin + Fe2+ <=> Heme + 2 H+ (R00310, EC 4.98.1.1). Catalysed by protoporphyrin/coproporphyrin ferrochelatase: I6J39_27525.

## Reaction sequence 2
1. Cob(II)yrinate a,c diamide => Adenosyl cobyrinate a,c diamide. 2 ATP + 2 Cob(II)yrinate a,c diamide + [Reduced NADPH---hemoprotein reductase] <=> 2 Triphosphate + 2 Adenosyl cobyrinate a,c diamide + [Oxidized NADPH---hemoprotein reductase] (R12184, EC 2.5.1.17). Catalysed by cob(I)alamin adenosyltransferase: I6J39_24950; cob(I)alamin adenosyltransferase: cobO (I6J39_06445).
2. Adenosyl cobyrinate a,c diamide => Adenosyl cobyrinate hexaamide. Adenosyl cobyrinate a,c diamide + 4 L-Glutamine + 4 ATP + 4 H2O <=> Adenosyl cobyrinate hexaamide + 4 L-Glutamate + 4 Orthophosphate + 4 ADP (R05225, EC 6.3.5.10). Catalysed by adenosylcobyric acid synthase: I6J39_06435.
3. Adenosyl cobyrinate hexaamide => Adenosyl cobinamide. ATP + Adenosyl cobyrinate hexaamide + (R)-1-Aminopropan-2-ol <=> ADP + Orthophosphate + Adenosyl cobinamide (R07302, EC 6.3.1.10). Catalysed by adenosylcobinamide-phosphate synthase: I6J39_06430.
4. Adenosyl cobinamide => Adenosyl cobinamide phosphate. Adenosyl cobinamide + ATP <=> Adenosyl cobinamide phosphate + ADP (R05221, EC 2.7.1.156). Catalysed by adenosylcobinamide kinase / adenosylcobinamide-phosphate guanylyltransferase: I6J39_07950. Alternatively: Adenosyl cobinamide + GTP <=> Adenosyl cobinamide phosphate + GDP (R06558, EC 2.7.1.156). Catalysed by adenosylcobinamide kinase / adenosylcobinamide-phosphate guanylyltransferase: I6J39_07950.
- Alternative to steps 3-4: Adenosyl cobyrinate hexaamide => Adenosyl cobinamide phosphate. Adenosyl cobyrinate hexaamide + D-1-Aminopropan-2-ol O-phosphate + ATP <=> Adenosyl cobinamide phosphate + ADP + Orthophosphate (R06529, EC 6.3.1.10). Catalysed by adenosylcobinamide-phosphate synthase: I6J39_06430.
5. Adenosyl cobinamide phosphate => Adenosine-GDP-cobinamide. Adenosyl cobinamide phosphate + GTP <=> Adenosine-GDP-cobinamide + Diphosphate (R05222, EC 2.7.7.62). Catalysed by adenosylcobinamide kinase / adenosylcobinamide-phosphate guanylyltransferase: I6J39_07950.
6. New starting compound: Dimethylbenzimidazole => N1-(5-Phospho-alpha-D-ribosyl)-5,6-dimethylbenzimidazole. Nicotinate D-ribonucleotide + Dimethylbenzimidazole <=> Nicotinate + N1-(5-Phospho-alpha-D-ribosyl)-5,6-dimethylbenzimidazole + H+ (R04148, EC 2.4.2.21). Catalysed by nicotinate-nucleotide--dimethylbenzimidazole phosphoribosyltransferase: cobT (I6J39_04895), cobT (I6J39_07955).
7. N1-(5-Phospho-alpha-D-ribosyl)-5,6-dimethylbenzimidazole => alpha-Ribazole. N1-(5-Phospho-alpha-D-ribosyl)-5,6-dimethylbenzimidazole + H2O <=> alpha-Ribazole + Orthophosphate (R04594, EC 3.1.3.73). Catalysed by ribonuclease H / adenosylcobalamin/alpha-ribazole phosphatase: I6J39_08555.
8. Adenosine-GDP-cobinamide + alpha-Ribazole => Cobamide coenzyme. Cobamide coenzyme + GMP <=> Adenosine-GDP-cobinamide + alpha-Ribazole (R05223, EC 2.7.8.26). Catalysed by adenosylcobinamide-GDP ribazoletransferase: I6J39_07970.

## Reaction sequence 3
1. L-Glutamyl-tRNA(Glu) => (S)-4-Amino-5-oxopentanoate. Reaction R04109 (I6J39_19900), as in step 2 of reaction sequence 1.
2. (S)-4-Amino-5-oxopentanoate => 5-Aminolevulinate. Reaction R02272 (I6J39_02315, hemL), as in step 3 of reaction sequence 1.
3. 5-Aminolevulinate => Porphobilinogen. Reaction R00036 (hemB), as in step 4 of reaction sequence 1.
4. Porphobilinogen => Hydroxymethylbilane. Reaction R00084 (hemC), as in step 5 of reaction sequence 1.
5. Hydroxymethylbilane => Uroporphyrinogen III. Reaction R03165 (I6J39_12125, I6J39_19910), as in step 6 of reaction sequence 1.
6. Uroporphyrinogen III => Coproporphyrinogen III. Reaction R03197 (hemE), as in step 7 of reaction sequence 1.
7. Coproporphyrinogen III => Coproporphyrin III. Coproporphyrinogen III + 3 Oxygen <=> Coproporphyrin III + 3 Hydrogen peroxide (R04178, EC 1.3.3.15). Catalysed by protoporphyrinogen/coproporphyrinogen III oxidase: hemG.
8. Coproporphyrin III => Fe-coproporphyrin III. Fe-coproporphyrin III + 2 H+ <=> Coproporphyrin III + Fe2+ (R11329, EC 4.99.1.9). Catalysed by protoporphyrin/coproporphyrin ferrochelatase: I6J39_27525.
9. Fe-coproporphyrin III => Heme. Fe-coproporphyrin III + 2 Hydrogen peroxide <=> Heme + 2 CO2 + 4 H2O (R11522, EC 1.3.98.5). Catalysed by hydrogen peroxide-dependent heme synthase: I6J39_28455.

## Reaction sequence 4
1. L-Glutamyl-tRNA(Glu) => (S)-4-Amino-5-oxopentanoate. Reaction R04109 (I6J39_19900), as in step 2 of reaction sequence 1.
2. (S)-4-Amino-5-oxopentanoate => 5-Aminolevulinate. Reaction R02272 (I6J39_02315, hemL), as in step 3 of reaction sequence 1.
3. 5-Aminolevulinate => Porphobilinogen. Reaction R00036 (hemB), as in step 4 of reaction sequence 1.
4. Porphobilinogen => Hydroxymethylbilane. Reaction R00084 (hemC), as in step 5 of reaction sequence 1.
5. Hydroxymethylbilane => Uroporphyrinogen III. Reaction R03165 (I6J39_12125, I6J39_19910), as in step 6 of reaction sequence 1.
6. Uroporphyrinogen III => Precorrin 2. 2 S-Adenosyl-L-methionine + Uroporphyrinogen III <=> 2 S-Adenosyl-L-homocysteine + Precorrin 2 (R03194, EC 2.1.1.107). Catalysed by uroporphyrin-III C-methyltransferase / precorrin-2 dehydrogenase / sirohydrochlorin ferrochelatase: cobA (I6J39_04890); uroporphyrinogen III methyltransferase / synthase: I6J39_19910.
7. Precorrin 2 => Sirohydrochlorin. Precorrin 2 + NAD+ <=> Sirohydrochlorin + NADH + H+ (R03947, EC 1.3.1.76). Catalysed by uroporphyrin-III C-methyltransferase / precorrin-2 dehydrogenase / sirohydrochlorin ferrochelatase: cobA.
8. Sirohydrochlorin => Siroheme. Siroheme + 2 H+ <=> Fe2+ + Sirohydrochlorin (R02864, EC 4.99.1.4). Catalysed by uroporphyrin-III C-methyltransferase / precorrin-2 dehydrogenase / sirohydrochlorin ferrochelatase: cobA.

## Reaction sequence 5
1. Uroporphyrinogen III => Precorrin 2. Reaction R03194 (cobA, I6J39_19910), as in step 6 of reaction sequence 4.
2. Precorrin 2 => Precorrin 3A. S-Adenosyl-L-methionine + Precorrin 2 <=> S-Adenosyl-L-homocysteine + Precorrin 3A + H+ (R03948, EC 2.1.1.130). Catalysed by precorrin-2 C20-methyltransferase / precorrin-3B C17-methyltransferase: I6J39_18020.
3. Precorrin 3A => Precorrin 3B. Precorrin 3A + Oxygen + NADH + H+ <=> Precorrin 3B + NAD+ + H2O (R05217, EC 1.14.13.83). Catalysed by precorrin-3B synthase: I6J39_18030.
4. Precorrin 3B => Precorrin 4. S-Adenosyl-L-methionine + Precorrin 3B <=> S-Adenosyl-L-homocysteine + Precorrin 4 (R05180, EC 2.1.1.131). Catalysed by precorrin-2 C20-methyltransferase / precorrin-3B C17-methyltransferase: I6J39_18020.
5. Precorrin 4 => Precorrin 5. S-Adenosyl-L-methionine + Precorrin 4 <=> S-Adenosyl-L-homocysteine + Precorrin 5 (R05181, EC 2.1.1.133). Catalysed by precorrin-4/cobalt-precorrin-4 C11-methyltransferase: cobM (I6J39_17975).
6. Precorrin 5 => Precorrin 6X. Precorrin 6X + Acetate + S-Adenosyl-L-homocysteine <=> Precorrin 5 + S-Adenosyl-L-methionine + H2O (R05219, EC 2.1.1.152). Catalysed by precorrin-6A synthase: I6J39_29930.
7. Precorrin 6X => Precorrin 6Y. Precorrin 6Y + NADP+ <=> Precorrin 6X + NADPH + H+ (R05150, EC 1.3.1.54). Catalysed by precorrin-6A/cobalt-precorrin-6A reductase: I6J39_18015.
8. Precorrin 6Y => Precorrin 8X. 2 S-Adenosyl-L-methionine + Precorrin 6Y <=> 2 S-Adenosyl-L-homocysteine + Precorrin 8X + CO2 (R05149, EC 2.1.1.132). Catalysed by precorrin-6B C5,15-methyltransferase / cobalt-precorrin-6B C5,C15-methyltransferase: cbiE (I6J39_04900), I6J39_17970.
9. Precorrin 8X <=> Hydrogenobyrinate (R05177, EC 5.4.99.61). Catalysed by precorrin-8X/cobalt-precorrin-8 methylmutase: I6J39_18025.
10. Hydrogenobyrinate => Hydrogenobyrinate a,c diamide. Hydrogenobyrinate + 2 L-Glutamine + 2 ATP + 2 H2O <=> Hydrogenobyrinate a,c diamide + 2 Orthophosphate + 2 L-Glutamate + 2 ADP (R05224, EC 6.3.5.9). Catalysed by cobyrinic acid a,c-diamide synthase: I6J39_06450.
11. Hydrogenobyrinate a,c diamide => Cob(II)yrinate a,c diamide. Hydrogenobyrinate a,c diamide + Cobalt ion + ATP + H2O <=> Cob(II)yrinate a,c diamide + Orthophosphate + ADP + H+ (R05227, EC 6.6.1.2). Catalysed by cobaltochelatase CobN: cobN (I6J39_18035).

## Further reactions
- Cobalt-sirohydrochlorin => Cobalt-factor III. Cobalt-sirohydrochlorin + S-Adenosyl-L-methionine <=> Cobalt-factor III + S-Adenosyl-L-homocysteine (R05808, EC 2.1.1.151). Catalysed by precorrin-2 C20-methyltransferase / precorrin-3B C17-methyltransferase: I6J39_18020.
- Cobalt-precorrin 4 => Cobalt-precorrin 5A. Cobalt-precorrin 4 + S-Adenosyl-L-methionine <=> Cobalt-precorrin 5A + S-Adenosyl-L-homocysteine (R05810, EC 2.1.1.271). Catalysed by precorrin-4/cobalt-precorrin-4 C11-methyltransferase: cobM.
- Cobalt-precorrin 5B => Cobalt-precorrin 6. Cobalt-precorrin 5B + S-Adenosyl-L-methionine <=> Cobalt-precorrin 6 + S-Adenosyl-L-homocysteine (R07773, EC 2.1.1.195). Catalysed by cobalt-precorrin-5B (C1)-methyltransferase: I6J39_18010.
- Cobalt-precorrin 6 => Cobalt-dihydro-precorrin 6. Cobalt-precorrin 6 + NADH + H+ <=> Cobalt-dihydro-precorrin 6 + NAD+ (R05812, EC 1.3.1.106). Catalysed by precorrin-6A/cobalt-precorrin-6A reductase: I6J39_18015.
- Cobalt-dihydro-precorrin 6 => Cobalt-precorrin 7. Cobalt-dihydro-precorrin 6 + S-Adenosyl-L-methionine <=> Cobalt-precorrin 7 + S-Adenosyl-L-homocysteine + CO2 (R07774, EC 2.1.1.196). Catalysed by precorrin-6B C5,15-methyltransferase / cobalt-precorrin-6B C5,C15-methyltransferase: cbiE, I6J39_17970.
- Cobalt-precorrin 7 => Cobalt-precorrin 8. Cobalt-precorrin 7 + S-Adenosyl-L-methionine <=> Cobalt-precorrin 8 + S-Adenosyl-L-homocysteine (R07775, EC 2.1.1.289). Catalysed by precorrin-6B C5,15-methyltransferase / cobalt-precorrin-6B C5,C15-methyltransferase: cbiE, I6J39_17970.
- Cobalt-precorrin 8 <=> Cobyrinate (R05814, EC 5.4.99.60). Catalysed by precorrin-8X/cobalt-precorrin-8 methylmutase: I6J39_18025.
- Cobyrinate => Cob(II)yrinate a,c diamide. Cobyrinate + 2 L-Glutamine + 2 ATP + 2 H2O <=> Cob(II)yrinate a,c diamide + 2 L-Glutamate + 2 ADP + 2 Orthophosphate (R05815, EC 6.3.5.11). Catalysed by cobyrinic acid a,c-diamide synthase: I6J39_06450.
- Cob(I)yrinate a,c diamide => Adenosyl cobyrinate a,c diamide. Cob(I)yrinate a,c diamide + ATP <=> Adenosyl cobyrinate a,c diamide + Triphosphate (R05220, EC 2.5.1.17). Catalysed by cob(I)alamin adenosyltransferase: I6J39_24950; cob(I)alamin adenosyltransferase: cobO.
- Uroporphyrinogen I => Coproporphyrinogen I. Uroporphyrinogen I <=> Coproporphyrinogen I + 4 CO2 (R04972, EC 4.1.1.37). Catalysed by uroporphyrinogen decarboxylase: hemE.
- Protoporphyrin => Magnesium protoporphyrin. ATP + Protoporphyrin + Magnesium cation + H2O <=> ADP + Orthophosphate + Magnesium protoporphyrin + 2 H+ (R03877, EC 6.6.1.1). Catalysed by magnesium chelatase subunit D: I6J39_06440.
- Fe2+ => Fe3+. Oxygen + 4 Fe2+ + 4 H+ <=> 4 Fe3+ + 2 H2O (R00078, EC 1.16.3.1). Catalysed by bacterioferritin: bfr (I6J39_07680); multicopper oxidase: I6J39_08305.
- Heme => Heme O. Heme + H2O + trans,trans-Farnesyl diphosphate <=> Heme O + Diphosphate (R07411, EC 2.5.1.141). Catalysed by heme o synthase: I6J39_06690.
- Heme O => Heme A. Heme O + H2O + 2 Acceptor <=> Heme A + 2 Reduced acceptor (R07412, EC 1.17.99.9). Catalysed by heme a synthase: I6J39_06680.
- Heme => Biliverdin + Fe2+. Heme + 6 Reduced ferredoxin + 3 Oxygen + 6 H+ <=> Biliverdin + Fe2+ + CO + 6 Oxidized ferredoxin + 3 H2O (R11579, EC 1.14.15.20). Catalysed by heme oxygenase (biliverdin-producing, ferredoxin): I6J39_08390.
- Cob(I)alamin => Cobamide coenzyme. ATP + Cob(I)alamin <=> Triphosphate + Cobamide coenzyme (R01492, EC 2.5.1.17). Catalysed by cob(I)alamin adenosyltransferase: I6J39_24950; cob(I)alamin adenosyltransferase: cobO.
- Cobinamide => Adenosyl cobinamide. ATP + Cobinamide <=> Triphosphate + Adenosyl cobinamide (R07268, EC 2.5.1.17). Catalysed by cob(I)alamin adenosyltransferase: I6J39_24950; cob(I)alamin adenosyltransferase: cobO.

The pathway described above: Porphyrin metabolism - Streptomyces californicus
KEGG pathway scal00860
Class: Metabolism > Metabolism of cofactors and vitamins

## Modules complete in this genome
- Heme biosynthesis, plants and bacteria, glutamate => heme (M00121)
- Cobalamin biosynthesis, cobyrinate a,c-diamide => cobalamin (M00122)
- Siroheme biosynthesis, glutamyl-tRNA => siroheme (M00846)
- Heme biosynthesis, bacteria, glutamyl-tRNA => coproporphyrin III => heme (M00926)
